Coenzyme metabolism > chlorophyll metabolism > chlorophyll biosynthesis > magnesium-chelatase complex
Cucumis sativus, MapMan bin assignment (MapMan store resource 536)

Identifier: 7.13.1.1
Parent bin: Coenzyme metabolism > chlorophyll metabolism > chlorophyll biosynthesis
Child terms with annotated genes: Coenzyme metabolism > chlorophyll metabolism > chlorophyll biosynthesis > magnesium-chelatase complex > component CHLD (1); Coenzyme metabolism > chlorophyll metabolism > chlorophyll biosynthesis > magnesium-chelatase complex > component CHLH (1); Coenzyme metabolism > chlorophyll metabolism > chlorophyll biosynthesis > magnesium-chelatase complex > component CHLI (1); Coenzyme metabolism > chlorophyll metabolism > chlorophyll biosynthesis > magnesium-chelatase complex > accessory component GUN4 (1)

Coenzyme metabolism > chlorophyll metabolism > chlorophyll biosynthesis > magnesium-chelatase complex > component CHLD (1):
- csav3_6g039120

Coenzyme metabolism > chlorophyll metabolism > chlorophyll biosynthesis > magnesium-chelatase complex > component CHLH (1):
csav3_4g011730

Coenzyme metabolism > chlorophyll metabolism > chlorophyll biosynthesis > magnesium-chelatase complex > component CHLI (1):
csav3_6g050640

Coenzyme metabolism > chlorophyll metabolism > chlorophyll biosynthesis > magnesium-chelatase complex > accessory component GUN4 (1):
csav3_6g003920
